Organism: Athelia psychrophila. Proteins placed by automatic annotation (unreviewed entries).

Sub-pathway: alpha-D-mannose 1-phosphate from D-fructose 6-phosphate
Step 1 of 2: mannose-6-phosphate isomerase (EC 5.3.1.8). Genes: FIBSPDRAFT_855673 (A0A166NXY8)
  D-mannose 6-phosphate = D-fructose 6-phosphate [RHEA:12356]
Step 2 of 2: phosphomannomutase (EC 5.4.2.8). Genes: FIBSPDRAFT_949222 (A0A166Q0R7), FIBSPDRAFT_777784 (A0A166T2G4)
  alpha-D-mannose 1-phosphate = D-mannose 6-phosphate [RHEA:11140]

Pathway: GDP-alpha-D-mannose biosynthesis (nucleotide-sugar biosynthesis) in Athelia psychrophila.
